# Endometrial cancer - Moschus berezovskii (Chinese forest musk deer)
KEGG pathway mbez05213
Organism: Moschus berezovskii (Chinese forest musk deer) (Eukaryotes > Animals > Mammals > Artiodactyla)
Genes are placed on KEGG's reference pathway by orthology. The organism may not use every step.
Class: Human Diseases > Cancer: specific types

Endometrial cancer (EC) is the most common gynaecological malignancy and the fourth most common malignancy in women in the developed world after breast, colorectal and lung cancer. Two types of endometrial carcinoma are distinguished with respect to biology and clinical course. Type-I carcinoma is related to hyperestrogenism by association with endometrial hyperplasia, frequent expression of estrogen and progesterone receptors and younger age, whereas type-II carcinoma is unrelated to estrogen, associated with atrophic endometrium, frequent lack of estrogen and progesterone receptors and older age. The morphologic differences in these cancers are mirrored in their molecular genetic profile with type I showing defects in DNA-mismatch repair and mutations in PTEN, K-ras, and beta-catenin, and type II showing aneuploidy, p53 mutations, and her2/neu amplification.

## Interactions and regulation (reference wiring, genes placed by orthology)
- PTEN has lost its interaction with Phosphatidylinositol-3,4,5-trisphosphate.
- EGF activates EGFR.
- EGFR activates PIK3CB group (PIK3CB, PIK3CD, PIK3R3, PIK3R1, PIK3R2) and GRB2.
- GRB2 activates SOS1/SOS2.
- SOS1/SOS2 activates HRAS/KRAS/NRAS.
- HRAS/KRAS/NRAS activates BRAF/RAF1/ARAF.
- BRAF/RAF1/ARAF activates MAP2K1/MAP2K2 by phosphorylation.
- MAP2K1/MAP2K2 activates MAPK1/MAPK3 by phosphorylation.
- MAPK1/MAPK3 activates ELK1 by phosphorylation.
- PIK3CB group is linked to PDPK1 and ILK via Phosphatidylinositol-3,4,5-trisphosphate.
- ILK activates AKT2/AKT1/AKT3 by phosphorylation.
- AKT2/AKT1/AKT3 inhibits CASP9, BAD and FOXO3 by phosphorylation.
- PDPK1 activates AKT2/AKT1/AKT3 by phosphorylation.
- KRAS activates BRAF/RAF1/ARAF.
- The complex of AXIN1/AXIN2 + GSK3B + APC2/APC has lost its interaction with CTNNB1/129561134 [CTNNB1].
- CTNNB1/129561134 [CTNNB1] activates TCF7 group (TCF7, TCF7L1, TCF7L2, LEF1).
- TCF7 group induces expression of MYC and CCND1.
- TP53 has lost its interaction with CDKN1A, GADD45A/GADD45B, BAX, BAK1, DDB2 and POLK.

## Genes
- PIK3CB (129547146): phosphatidylinositol 4,5-bisphosphate 3-kinase catalytic subunit beta isoform isoform X1 [K00922; EC 2.7.1.153]
- PIK3CD (129551508): phosphatidylinositol 4,5-bisphosphate 3-kinase catalytic subunit delta isoform isoform X1 [K00922; EC 2.7.1.153]
- PTEN (129555578): phosphatidylinositol 3,4,5-trisphosphate 3-phosphatase and dual-specificity protein phosphatase PTEN [K01110; EC 3.1.3.16, 3.1.3.48, 3.1.3.67]
- APC2 (129559054): adenomatous polyposis coli protein 2 isoform X1 [K02085]
- APC (129563180): adenomatous polyposis coli protein isoform X1 [K02085]
- CTNNB1 (129548107): catenin beta-1 [K02105]
- 129561134: catenin beta 1 [K02105]
- AXIN1 (129545182): axin-1 isoform X1 [K02157]
- BAD (129548816): bcl2-associated agonist of cell death [K02158]
- BAX (129546572): apoptosis regulator BAX isoform X1 [K02159]
- TCF7 (129558296): transcription factor 7 isoform X1 [K02620]
- PIK3R3 (129540801): phosphatidylinositol 3-kinase regulatory subunit gamma isoform X1 [K02649]
- PIK3R1 (129553207): phosphatidylinositol 3-kinase regulatory subunit alpha [K02649]
- PIK3R2 (129559156): phosphatidylinositol 3-kinase regulatory subunit beta [K02649]
- HRAS (129548597): GTPase HRas isoform X1 [K02833]
- GSK3B (129561928): glycogen synthase kinase-3 beta isoform X1 [K03083; EC 2.7.11.26]
- SOS1 (129539931): son of sevenless homolog 1 isoform X1 [K03099]
- SOS2 (129562678): son of sevenless homolog 2 [K03099]
- POLK (129562835): DNA polymerase kappa isoform X1 [K03511; EC 2.7.7.7]
- EGF (129561712): LOW QUALITY PROTEIN: pro-epidermal growth factor [K04357]
- EGFR (129548207): epidermal growth factor receptor isoform X1 [K04361; EC 2.7.10.1]
- GRB2 (129544725): growth factor receptor-bound protein 2 [K04364]
- BRAF (129552712): serine/threonine-protein kinase B-raf isoform X1 [K04365; EC 2.7.11.1]
- RAF1 (129547721): RAF proto-oncogene serine/threonine-protein kinase isoform X1 [K04366; EC 2.7.11.1]
- MAP2K1 (129562372): dual specificity mitogen-activated protein kinase kinase 1 isoform X1 [K04368; EC 2.7.12.2]
- MAP2K2 (129558523): dual specificity mitogen-activated protein kinase kinase 2 [K04369; EC 2.7.12.2]
- MAPK1 (129542485): mitogen-activated protein kinase 1 [K04371; EC 2.7.11.24]
- MAPK3 (129545501): mitogen-activated protein kinase 3 [K04371; EC 2.7.11.24]
- ELK1 (129564305): ETS domain-containing protein Elk-1 isoform X1 [K04375]
- MYC (129560340): myc proto-oncogene protein [K04377]
- AXIN2 (129544790): axin-2 isoform X1 [K04385]
- CASP9 (129551377): caspase-9 [K04399; EC 3.4.22.62]
- GADD45A (129541549): growth arrest and DNA damage-inducible protein GADD45 alpha [K04402]
- GADD45B (129558359): growth arrest and DNA damage-inducible protein GADD45 beta [K04402]
- TP53 (129543141): cellular tumor antigen p53 [K04451]
- AKT2 (129546814): RAC-beta serine/threonine-protein kinase [K04456; EC 2.7.11.1]
- AKT1 (129550706): RAC-alpha serine/threonine-protein kinase [K04456; EC 2.7.11.1]
- AKT3 (129551602): RAC-gamma serine/threonine-protein kinase isoform X1 [K04456; EC 2.7.11.1]
- TCF7L1 (129538967): transcription factor 7-like 1 [K04490]
- TCF7L2 (129555340): transcription factor 7-like 2 isoform X1 [K04491]
- LEF1 (129561748): lymphoid enhancer-binding factor 1 isoform X1 [K04492]
- CCND1 (129548664): G1/S-specific cyclin-D1 [K04503]
- ERBB2 (129544356): receptor tyrosine-protein kinase erbB-2 [K05083; EC 2.7.10.1]
- CDH1 (129546962): cadherin-1 [K05689]
- 129555178: LOW QUALITY PROTEIN: cadherin-1-like [K05689]
- CTNNA2 (129539609): catenin alpha-2 [K05691]
- CTNNA3 (129555791): catenin alpha-3 [K05691]
- CTNNA1 (129559468): catenin alpha-1 [K05691]
- ILK (129554581): integrin-linked protein kinase [K06272; EC 2.7.11.1]
- PDPK1 (129545284): 3-phosphoinositide-dependent protein kinase 1 isoform X1 [K06276; EC 2.7.11.1]
- CDKN1A (129543530): cyclin-dependent kinase inhibitor 1 [K06625]
- KRAS (129537164): GTPase KRas isoform X1 [K07827]
- NRAS (129541808): GTPase NRas [K07828]
- MLH1 (129548157): DNA mismatch repair protein Mlh1 [K08734]
- ARAF (129564326): serine/threonine-protein kinase A-Raf isoform X1 [K08845; EC 2.7.11.1]
- FOXO3 (129561025): forkhead box protein O3 [K09408]
- DDB2 (129554816): DNA damage-binding protein 2 isoform X1 [K10140]
- BAK1 (129543626): bcl-2 homologous antagonist/killer isoform X1 [K14021]
